Organism: Pyrus bretschneideri
Source: PlantRegMap
Method: promoter motif matches that lie in conserved elements or pass the FunTFBS conservation filter

Targets with a functional binding site (FunTFBS) (10):
Pbr000412.1, Pbr000659.1, Pbr006841.1, Pbr023426.1, Pbr025185.1, Pbr038231.1, Pbr038903.1, Pbr039935.1, Pbr042244.1, Pbr042269.1

Targets with a motif in a conserved element (38):
Pbr000185.1, Pbr000714.1, Pbr001534.1, Pbr004334.1, Pbr005453.1, Pbr005503.1, Pbr005890.1, Pbr009262.1, Pbr010367.1, Pbr013142.1, Pbr013497.1, Pbr014535.1, Pbr015711.1, Pbr015914.1, Pbr016205.1, Pbr016932.1, Pbr017171.1, Pbr017291.1, Pbr019345.1, Pbr020325.1, Pbr020641.1, Pbr020869.1, Pbr021333.1, Pbr021440.1, Pbr027750.1,
Pbr028977.1, Pbr030554.1, Pbr030735.1, Pbr032125.2, Pbr033807.1, Pbr034619.1, Pbr034847.1, Pbr034916.1, Pbr035526.1, Pbr036820.1, Pbr039207.1, Pbr040478.1, Pbr041823.1

Regulon: Pbr024863.1 targets
